Target: Lmx1b
Organism: Mus musculus (translated from human by orthology)
Identifier: A0A6I8MWW7

Regulation collected from pathway and interaction resources:
Foxa2 (Hepatocyte nuclear factor 3-beta) induces transcription of Lmx1b [ExTRI, GEREDB, GOA, NTNU.Curated; PMID 19607821, 22696295, 24431302]
Foxa1 (Hepatocyte nuclear factor 3-alpha) induces transcription of Lmx1b [ExTRI, GEREDB, NTNU.Curated, PAZAR, DoRothEA confidence D; PMID 19607821, 21572391]
Myc (Myc proto-oncogene protein) induces transcription of Lmx1b [DoRothEA-A, HTRI, HTRIdb, RegNetwork, TRED, DoRothEA confidence A; PMID 12747840]
Binding partners, no direction known: Ldb1 [HINT, HPRD, IntAct, Lit-BM-17; PMID 12792813, 33961781, 20211142, 32296183, 26186194]; Ssbp3 [HINT, IntAct, Lit-BM-17; PMID 30833792, 33961781, 20211142, 26186194]